One subsystem of EMBL GEMs Celeribacter ethanolicus NH195, a genome-scale metabolic model of Celeribacter ethanolicus NH195: 3 reactions and 4 genes.
The model file names no subsystems; reactions are grouped by the subsystem or pathway that their identifiers have in BiGG, VMH, KEGG or MetaCyc, so a group may be only a fragment of its pathway.

1. Acyl-CoA dehydrogenase (butanoyl-CoA), EC 1.3.99.2
   Crotonoyl-CoA + H+ + NADH → Butanoyl-CoA + NAD+  (cytosol)
   Genes: WP_066708003.1

2. Acyl-CoA dehydrogenase (hexanoyl-CoA), EC 1.3.1.44
   H+ + Trans-Hex-2-enoyl-CoA + NADH → Hexanoyl-CoA (n-C6:0CoA) + NAD+  (cytosol)
   Genes: WP_066708003.1

3. Fatty acid  CoA ligase  tetradecanoate
   ATP + CoA + Tetradecanoate (n-C14:0) → AMP + Diphosphate + Tetradecanoyl-CoA (n-C14:0CoA)  (cytosol)
   Genes: WP_066704804.1 or WP_066705106.1 or WP_066706139.1

Genes: WP_066708003.1, WP_066704804.1, WP_066705106.1, WP_066706139.1

Subsystem: Fatty Acid Degradation